Carbohydrate-active enzymes of one genome, by CAZy family (locus or protein name [GenBank protein]).
Glycoside Hydrolases (GH) in 11 proteins; GlycosylTransferases (GT) in 53 proteins; Carbohydrate Esterases (CE) in 1 proteins; Carbohydrate-Binding Modules (CBM) in 6 proteins

GH3 (1): DPV73_11935 [AXR68615.1]
GH5 (1): DPV73_19555 [AXR70170.1]
GH13 (1): DPV73_16870 [AXR69441.1]
GH18 (2): DPV73_10275 [AXR68348.1]; DPV73_14195 [AXR68985.1]
GH23 (2): DPV73_09835 [AXR68283.1]; DPV73_19390 [AXR70142.1]
GH36 (1): DPV73_00570 [AXR66745.1]
GH42 (1): DPV73_05325 [AXR67510.1]
GH171 (2): DPV73_13240 [AXR69844.1]; DPV73_10240 [AXR68344.1]
GT2 (19): DPV73_00660 [AXR66761.1]; DPV73_15725 [AXR69253.1]; DPV73_15680 [AXR69246.1]; DPV73_03375 [AXR67188.1]; DPV73_10945 [AXR68458.1]; DPV73_00880 [AXR66798.1]; DPV73_08850 [AXR68108.1]; DPV73_13085 [AXR68799.1]; DPV73_16635 [AXR69408.1]; DPV73_15715 [AXR69883.1]; DPV73_15670 [AXR69244.1]; DPV73_00945 [AXR66806.1]; DPV73_15825 [AXR69272.1]; DPV73_12965 [AXR68778.1]; DPV73_13455 [AXR68855.1]; DPV73_08860 [AXR68110.1]; DPV73_15685 [AXR69247.1]; DPV73_16025 [AXR69307.1]; DPV73_15720 [AXR69884.1]
GT4 (12): DPV73_14465 [AXR69031.1]; DPV73_04585 [AXR67395.1]; DPV73_04590 [AXR67396.1]; DPV73_15795 [AXR69266.1]; DPV73_18315 [AXR69969.1]; DPV73_13820 [AXR68924.1]; DPV73_15850 [AXR69277.1]; DPV73_04580 [AXR67394.1]; DPV73_03530 [AXR67218.1]; DPV73_07990 [AXR67964.1]; DPV73_15775 [AXR69262.1]; DPV73_05860 [AXR67607.1]
GT9 (2): DPV73_13825 [AXR68925.1]; DPV73_11340 [AXR68516.1]
GT19 (1): DPV73_00555 (LpxB) [AXR66742.1]
GT26 (1): DPV73_13070 [AXR68796.1]
GT28 (1): DPV73_02755 [AXR67088.1]
GT30 (1): DPV73_16805 [AXR69432.1]
GT51 (6): DPV73_13890 (PbpC) [AXR68937.1]; DPV73_07725 [AXR67922.1]; DPV73_03845 [AXR67268.1]; DPV73_07395 [AXR67861.1]; DPV73_17150 [AXR69491.1]; DPV73_04125 [AXR67317.1]
GT89 (2): DPV73_02775 [AXR67091.1]; DPV73_13030 [AXR68789.1]
GT119 (2): DPV73_16395 [AXR69368.1]; DPV73_02750 [AXR67087.1]
GT121 (2): DPV73_13815 [AXR68923.1]; DPV73_13450 [AXR68854.1]
GTnc (4): DPV73_15740 [AXR69256.1]; DPV73_15865 [AXR69280.1]; DPV73_09810 [AXR68278.1]; DPV73_18310 [AXR69968.1]
CE11 (1): DPV73_14435 [AXR69026.1]
CBM48+CBMnc (1): DPV73_15220 [AXR69166.1]
CBM50 (3): DPV73_03275 [AXR67172.1]; DPV73_14730 [AXR69865.1]; DPV73_06490 [AXR67712.1]
CBM50+CBM50 (1): DPV73_03835 [AXR67266.1]

This is Leptospira mayottensis VS2413.